Organism: Pachysolen tannophilus NRRL Y-2460. Proteins placed by automatic annotation (unreviewed entries).

Sub-pathway: (R)-lactate from methylglyoxal
Step 1 of 2: lactoylglutathione lyase (EC 4.4.1.5). Genes: PACTADRAFT_228 (A0A1E4U118)
  (R)-S-lactoylglutathione = methylglyoxal + glutathione [RHEA:19069]
Step 2 of 2: hydroxyacylglutathione hydrolase (EC 3.1.2.6). Genes: PACTADRAFT_51549 (A0A1E4TPX6)
  an S-(2-hydroxyacyl)glutathione + H2O = a 2-hydroxy carboxylate + glutathione + H(+) [RHEA:21864]

Pathway: methylglyoxal degradation (secondary metabolite metabolism) in Pachysolen tannophilus NRRL Y-2460.
